MapMan bin: RNA processing > organelle machinery > RNA modification > C-to-U RNA editing > PPR-type RNA editing factor activities > RNA editing factor (AEF1)
Species: Populus trichocarpa
Database: MapMan bin assignment (PLAZA 5.0)
Identifier: 16.11.3.3.4.43
Parent bin: RNA processing > organelle machinery > RNA modification > C-to-U RNA editing > PPR-type RNA editing factor activities

Genes assigned to this bin (1):
- LOC7463661 (pentatricopeptide repeat-containing protein At3g22150, chloroplastic)
